Glycine cleavage in Marivivens LCG002

Genome GCF_030264275.1 (Alphaproteobacteria); 5 of 5 orthologous groups present.

- GcvP1, Glycine cleavage system protein P (pyridoxal-binding), N-terminal domain (COG0403; EC 1.4.4.2): QQG91_RS03545 (WP_285771607.1, 948 aa)
- GcvP2, Glycine cleavage system protein P (pyridoxal-binding), C-terminal domain (COG1003; EC 1.4.4.2): QQG91_RS03545 (WP_285771607.1, 948 aa)
- GcvT, Glycine cleavage system protein T (aminomethyltransferase) (COG0404; EC 2.1.2.10): QQG91_RS03535 (WP_285771605.1, 375 aa), QQG91_RS07805 (WP_285769664.1, 1003 aa), QQG91_RS09040 (WP_285772336.1, 380 aa), QQG91_RS10850 (WP_285770246.1, 835 aa), QQG91_RS14770 (WP_285772510.1, 367 aa)
- GcvH, Glycine cleavage system protein H (lipoate-binding) (COG0509): QQG91_RS03540 (WP_285771606.1, 119 aa)
- Lpd, Dihydrolipoyl dehydrogenase (COG1249; EC 1.8.1.4): QQG91_RS01700 (WP_285771257.1, 657 aa), QQG91_RS03960 (WP_285771685.1, 451 aa), QQG91_RS05065 (WP_285771886.1, 464 aa), QQG91_RS11260 (WP_285770324.1, 462 aa), QQG91_RS12315 (WP_285770522.1, 457 aa)
